Organism: Litorilituus sediminis JCM 17549, genome GCF_004295665.1 (Gammaproteobacteria); 11 of 11 orthologous groups of one pathway present.

- IlvA, Threonine deaminase (COG1171; EC 4.3.1.19): EMK97_RS10450 (WP_130601924.1, 524 aa)
- IlvB, Acetolactate synthase large subunit (COG0028; EC 2.2.1.6): EMK97_RS04455 (WP_130599822.1, 575 aa), EMK97_RS10430 (WP_130601916.1, 554 aa), EMK97_RS15360 (WP_130603669.1, 579 aa), EMK97_RS16465 (WP_246028819.1, 602 aa)
- IlvH, Acetolactate synthase small subunit (COG0440; EC 2.2.1.6): EMK97_RS04460 (WP_130599824.1, 165 aa)
- IlvC, Ketol-acid reductoisomerase (COG0059; EC 1.1.1.86): EMK97_RS10415 (WP_130601910.1, 493 aa)
- IlvD, Dihydroxyacid dehydratase (COG0129; EC 4.2.1.9): EMK97_RS01595 (WP_130598813.1, 604 aa), EMK97_RS10445 (WP_130601922.1, 620 aa)
- LeuA, Isopropylmalate synthase (COG0119; EC 2.3.3.13): EMK97_RS07970 (WP_130601030.1, 523 aa), EMK97_RS18775 (WP_130604290.1, 306 aa)
- LeuC, 3-isopropylmalate dehydratase large subunit (COG0065; EC 4.2.1.33): EMK97_RS07980 (WP_130601034.1, 471 aa)
- LeuD, 3-isopropylmalate dehydratase small subunit (COG0066; EC 4.2.1.33): EMK97_RS07985 (WP_130601036.1, 203 aa)
- IlvE, Branched-chain amino acid aminotransferase (COG0115; EC 2.6.1.42): EMK97_RS01665 (WP_130598840.1, 266 aa), EMK97_RS10440 (WP_130601920.1, 308 aa)
- AspB, Alanine aminotransferase (COG0436; EC 2.6.1.2): EMK97_RS03575 (WP_130599500.1, 405 aa)
- TyrB, Aromatic amino acid transferase (COG1448; EC 2.6.1.57): EMK97_RS11920 (WP_130602456.1, 395 aa)

Pathway or system: Isoleucine, leucine, valine biosynthesis.
